A KEGG organism pathway
Organism: Gordonia hongkongensis (Prokaryotes > Bacteria > Actinomycetota > Gordonia)
Derived from the reference map by orthology, which does not show that the pathway is active here.

[Reactions]
L-Methionine => S-Adenosyl-L-methionine. Orthophosphate + Diphosphate + S-Adenosyl-L-methionine <=> ATP + L-Methionine + H2O (R00177, EC 2.5.1.6). Catalysed by S-adenosylmethionine synthetase: metK (MVF96_11490).
cis-beta-D-Glucosyl-2-hydroxycinnamate => cis-2-Hydroxycinnamate. cis-beta-D-Glucosyl-2-hydroxycinnamate + H2O <=> cis-2-Hydroxycinnamate + D-Glucose (R04998, EC 3.2.1.21). Catalysed by beta-glucosidase: MVF96_03405; beta-glucosidase: MVF96_07120.
3-Dehydroshikimate => 3,5-Dehydroshikimate. 3-Dehydroshikimate + NADP+ <=> 3,5-Dehydroshikimate + NADPH + H+ (R12885, EC 1.1.1.25). Catalysed by shikimate dehydrogenase: MVF96_01075.

The pathway described above: Biosynthesis of various plant secondary metabolites - Gordonia hongkongensis
KEGG pathway ghn00999
Class: Metabolism > Biosynthesis of other secondary metabolites
